L-methionine biosynthesis via salvage pathway in Erythranthe guttata

Class: Amino-acid biosynthesis. Proteins placed by automatic annotation (unreviewed entries).

Sub-pathway: L-methionine from S-methyl-5-thio-alpha-D-ribose 1-phosphate
Step 1 of 6: S-methyl-5-thioribose-1-phosphate isomerase (EC 5.3.1.23). Genes: MIMGU_mgv1a008441mg (A0A022QHZ8)
  5-(methylsulfanyl)-alpha-D-ribose 1-phosphate = 5-(methylsulfanyl)-D-ribulose 1-phosphate [RHEA:19989]
Step 3 of 6: acireductone synthase (EC 3.1.3.77); methylthioribulose 1-phosphate dehydratase (EC 4.2.1.109). Genes: MIMGU_mgv1a004598mg (A0A022RZ58)
  5-methylsulfanyl-2,3-dioxopentyl phosphate + H2O = 1,2-dihydroxy-5-(methylsulfanyl)pent-1-en-3-one + phosphate [RHEA:21700]
  5-(methylsulfanyl)-D-ribulose 1-phosphate = 5-methylsulfanyl-2,3-dioxopentyl phosphate + H2O [RHEA:15549]
Step 5 of 6: acireductone dioxygenase (Fe(2+)-requiring) (EC 1.13.11.54); acireductone dioxygenase (Ni(2+)-requiring) (EC 1.13.11.53). Genes: MIMGU_mgv1a014256mg (A0A022RN33), MIMGU_mgv1a014818mg (A0A022RRB1)
  1,2-dihydroxy-5-(methylsulfanyl)pent-1-en-3-one + O2 = 4-methylsulfanyl-2-oxobutanoate + formate + 2 H(+) [RHEA:24504]
  1,2-dihydroxy-5-(methylsulfanyl)pent-1-en-3-one + O2 = 3-(methylsulfanyl)propanoate + CO + formate + 2 H(+) [RHEA:14161]
